A KEGG organism pathway
Organism: Myotis myotis (greater mouse-eared bat) (Eukaryotes > Animals > Mammals > Chiroptera)
Projected from a reference pathway through KEGG orthologs, so not all of it need apply to this organism.

Interactions and regulation (reference wiring, genes placed by orthology)
* FABP1 binds Fatty acid.

Genes
* ACAT2 (118659755): acetyl-CoA acetyltransferase, cytosolic [K00626; EC 2.3.1.9]
* ACAT1 (118664412): acetyl-CoA acetyltransferase, mitochondrial isoform X1 [K00626; EC 2.3.1.9]
* 118656904: group 10 secretory phospholipase A2-like [K01047; EC 3.1.1.4]
* PLA2G12B (118670137): group XIIB secretory phospholipase A2-like protein isoform X1 [K01047; EC 3.1.1.4]
* PLA2G12A (118673046): group XIIA secretory phospholipase A2 [K01047; EC 3.1.1.4]
* PLA2G5 (118675262): phospholipase A2 group V [K01047; EC 3.1.1.4]
* 118676459: phospholipase A2, membrane associated-like [K01047; EC 3.1.1.4]
* 118676956: phospholipase A2, membrane associated-like [K01047; EC 3.1.1.4]
* 118676957: phospholipase A2, membrane associated-like [K01047; EC 3.1.1.4]
* PLA2G2E (118676958): group IIE secretory phospholipase A2 [K01047; EC 3.1.1.4]
* PLA2G2F (118677070): group IIF secretory phospholipase A2 isoform X1 [K01047; EC 3.1.1.4]
* PLA2G2D (118677115): group IID secretory phospholipase A2 [K01047; EC 3.1.1.4]
* PLA2G2C (118677245): putative inactive group IIC secretory phospholipase A2 isoform X1 [K01047; EC 3.1.1.4]
* PLA2G1B (118678152): phospholipase A2 [K01047; EC 3.1.1.4]
* PLA2G3 (118678259): group 3 secretory phospholipase A2 isoform X1 [K01047; EC 3.1.1.4]
* PLPP1 (118655937): phospholipid phosphatase 1 isoform X1 [K01080; EC 3.1.3.4, 3.1.3.113, 3.1.3.114, 3.1.3.115]
* PLPP2 (118658918): phospholipid phosphatase 2 [K01080; EC 3.1.3.4, 3.1.3.113, 3.1.3.114, 3.1.3.115]
* PLPP3 (118677424): phospholipid phosphatase 3 [K01080; EC 3.1.3.4, 3.1.3.113, 3.1.3.114, 3.1.3.115]
* ABCA1 (118667229): ATP-binding cassette, subfamily A (ABC1), member 1 [K05641]
* ABCG5 (118669052): ATP-binding cassette, subfamily G (WHITE), member 5 (sterolin 1) [K05683]
* ABCG8 (118669051): ATP-binding cassette, subfamily G (WHITE), member 8 (sterolin 2) [K05684]
* CD36 (118666052): platelet glycoprotein 4 [K06259]
* SLC27A1 (118657895): long-chain fatty acid transport protein 1 isoform X1 [K08745; EC 6.2.1.-]
* SLC27A4 (118667005): long-chain fatty acid transport protein 4 isoform X1 [K08745; EC 6.2.1.-]
* FABP1 (118669493): fatty acid-binding protein, liver [K08750]
* APOA1 (118664277): apolipoprotein A-I [K08757]
* APOA4 (118664279): apolipoprotein A-IV [K08760]
* DGAT1 (118653153): diacylglycerol O-acyltransferase 1 [K11155; EC 2.3.1.20, 2.3.1.75, 2.3.1.76]
* DGAT2 (118664624): diacylglycerol O-acyltransferase 2 isoform X1 [K11160; EC 2.3.1.20, 2.3.1.75]
* 118666919: LOW QUALITY PROTEIN: bile salt-activated lipase-like [K12298; EC 3.1.1.3, 3.1.1.13]
* 118666920: LOW QUALITY PROTEIN: bile salt-activated lipase-like [K12298; EC 3.1.1.3, 3.1.1.13]
* 118666921: bile salt-activated lipase-like [K12298; EC 3.1.1.3, 3.1.1.13]
* 118666923: LOW QUALITY PROTEIN: bile salt-activated lipase-like [K12298; EC 3.1.1.3, 3.1.1.13]
* AGPAT2 (118655297): 1-acyl-sn-glycerol-3-phosphate acyltransferase beta isoform X1 [K13509; EC 2.3.1.51]
* AGPAT1 (118679542): 1-acyl-sn-glycerol-3-phosphate acyltransferase alpha isoform X1 [K13509; EC 2.3.1.51]
* SCARB1 (118655512): scavenger receptor class B member 1 isoform X1 [K13885]
* PNLIP (118669710): pancreatic triacylglycerol lipase [K14073; EC 3.1.1.3]
* PNLIPRP1 (118669712): inactive pancreatic lipase-related protein 1 [K14074; EC 3.1.1.3]
* 118670237: LOW QUALITY PROTEIN: pancreatic lipase-related protein 2-like [K14075; EC 3.1.1.3]
* LIPF (118670246): gastric triacylglycerol lipase [K14452; EC 3.1.1.3]
* GOT2 (118674317): aspartate aminotransferase, mitochondrial isoform X1 [K14455; EC 2.6.1.1]
* MOGAT3 (118656933): 2-acylglycerol O-acyltransferase 3 [K14456; EC 2.3.1.20, 2.3.1.22]
* 118656931: 2-acylglycerol O-acyltransferase 2-B-like [K14457; EC 2.3.1.22]
* MOGAT2 (118662774): 2-acylglycerol O-acyltransferase 2 [K14457; EC 2.3.1.22]
* CLPS (118659802): colipase [K14460]
* NPC1L1 (118665866): Niemann-Pick C1-like protein 1 [K14461]
* APOB (118669238): apolipoprotein B-100 [K14462]
* MTTP (118671732): microsomal triglyceride transfer protein large subunit [K14463]

This pathway is Fat digestion and absorption - Myotis myotis (greater mouse-eared bat).
KEGG pathway mmyo04975
Class: Organismal Systems > Digestive system

Fat is an important energy source from food. More than 95% of dietary fat is long-chain triacylglycerols (TAG), the remaining being phospholipids (4.5%) and sterols. In the small intestine lumen, dietary TAG is hydrolyzed to fatty acids (FA) and monoacylglycerols (MAG) by pancreatic lipase. These products are then emulsified with the help of phospholipids (PL) and bile acids (BA) present in bile to form micelles. Free FAs and MAGs are taken up by the enterocyte where they are rapidly resynthesized in endoplasmic reticulum (ER) to form TAG. PLs from the diet as well as bile - mainly LPA - too are absorbed by the enterocyte and are acylated to form phosphatidic acid (PA), which is also converted into TAG. Absorbed cholesterol (CL) is acylated to cholesterol esters (CE). Within the ER, TAG joins CE and apolipoprotein B (ApoB) to form chylomicrons that enter circulation through the lymph.
